Other types of O-glycan biosynthesis - Streptomyces alfalfae
KEGG pathway ssia00514
Organism: Streptomyces alfalfae (Prokaryotes > Bacteria > Actinomycetota > Streptomyces)
The steps and any description are KEGG's general ones. This genome's genes are matched to them by orthology.
Class: Metabolism > Glycan biosynthesis and metabolism

O-linked glycosylation is the attachment of monosaccharides to the hydroxyl groups of amino acids, mostly serine and threonine, and is found in eukaryotes, archaea and bacteria. O-glycans exhibit diverse types of modifications where the innermost monosaccharide is N-acetylgalactosamine (map00512), mannose in mammals (map00515), and others (this map) including N-acetylglucosamine, fucose, glucose, galactose, mannose in yeast and arabinose in plants.

Reactions
* Dolichyl phosphate D-mannose + [Protein]-L-serine <=> Dolichyl phosphate + G13027 (R07620, EC 2.4.1.109). Catalysed by dolichyl-phosphate-mannose-protein mannosyltransferase: A7J05_20960.
